Ifna1
Organism: Mus musculus (translated from human by orthology)
Evidence: text mining, prediction, high-throughput screens or automatic expansion of pathway diagrams; not curated as such by hand
Identifier: P01572
Protein name: Interferon alpha-1

Text-mined or predicted regulation:
Irf9 induces transcription of Ifna1 [ExTRI; PMID 15145216, 20403236, 22252317, 22626811, 8864350, 9186002]
Spi1 (Transcription factor PU.1) induces transcription of Ifna1 [ExTRI; PMID 11244574, 17108032, 20585034]
Stat5a (Signal transducer and activator of transcription 5A) induces transcription of Ifna1 [ExTRI; PMID 7796811, 8683106, 9831114]
Dlx4 (Homeobox protein DLX-4) induces transcription of Ifna1 [ExTRI; PMID 17114181, 8660964]
Irf4 (Interferon regulatory factor 4) represses transcription of Ifna1 [ExTRI, GEREDB; PMID 11533227, 14581002]
Prdm1 (PR domain zinc finger protein 1) induces transcription of Ifna1 [ExTRI; PMID 1851123, 19828629]
Ssrp1 (FACT complex subunit SSRP1) induces transcription of Ifna1 [ExTRI; PMID 14978477, 1542667]
Tp53 (Cellular tumor antigen p53) induces transcription of Ifna1 [ExTRI; PMID 19416861, 22509910]
Atf2 (Cyclic AMP-dependent transcription factor ATF-2) induces transcription of Ifna1 [ExTRI; PMID 16641293]
Bcl6 (B-cell lymphoma 6 protein homolog) induces transcription of Ifna1 [ExTRI; PMID 24489092]
Cebpb (CCAAT/enhancer-binding protein beta) induces transcription of Ifna1 [ExTRI; PMID 15878863]
Ets2 (Protein C-ets-2) induces transcription of Ifna1 [ExTRI; PMID 15971268]
Junb (Transcription factor JunB) induces transcription of Ifna1 [ExTRI; PMID 21841823]
Mta2 (Metastasis-associated protein MTA2) induces transcription of Ifna1 [ExTRI; PMID 18353770]
Nfatc2 (Nuclear factor of activated T-cells, cytoplasmic 2) induces transcription of Ifna1 [ExTRI; PMID 10894164]
Preb (Guanine nucleotide-exchange factor SEC12) induces transcription of Ifna1 [ExTRI; PMID 2495183]
Rel induces transcription of Ifna1 [ExTRI; PMID 1542667]
Smad7 (SMAD family member 7) induces transcription of Ifna1 [ExTRI; PMID 16308570]
Sp1 induces transcription of Ifna1 [ExTRI; PMID 16387799]
Spib (Transcription factor Spi-B) induces transcription of Ifna1 [ExTRI; PMID 23065153]
Stat4 induces transcription of Ifna1 [ExTRI; PMID 10037767]
Tcf12 (Transcription factor 12) induces transcription of Ifna1 [ExTRI; PMID 21498520]
Thap12 (52 kDa repressor of the inhibitor of the protein kinase) induces transcription of Ifna1 [ExTRI; PMID 20061403]
Tp73 (Tumor protein p73) induces transcription of Ifna1 [ExTRI; PMID 21399658]
Usf2 (Upstream stimulatory factor 2) induces transcription of Ifna1 [ExTRI; PMID 17446190]
Znf143 (Zinc finger protein 143) induces transcription of Ifna1 [ExTRI; PMID 7797467]
Transcription factors without a cited paper, each regulates transcription of Ifna1: Ctcf, Foxa1, Sox2, Tfap2c [PAZAR, DoRothEA confidence D]; Ebf1 [ENCODE-proximal]; Hes1, Pcgf2 [ReMap, DoRothEA confidence D]